Organism: Rhinolophus ferrumequinum. Proteins placed by automatic annotation (unreviewed entries).

Member: L-serine-phosphatidylethanolamine phosphatidyltransferase (EC 2.7.8.29). Genes: PTDSS2 (A0A671DZF4)
  a 1,2-diacyl-sn-glycero-3-phosphoethanolamine + L-serine = a 1,2-diacyl-sn-glycero-3-phospho-L-serine + ethanolamine [RHEA:27606]
  1-octadecanoyl-2-(5Z,8Z,11Z,14Z)-eicosatetraenoyl-sn-glycero-3-phosphoethanolamine + L-serine = 1-octadecanoyl-2-(5Z,8Z,11Z,14Z)-eicosatetraenoyl-sn-glycero-3-phosphoserine + ethanolamine [RHEA:41500]
  1-(1Z-octadecenyl)-2-(9Z-octadecenoyl)-sn-glycero-3-phosphoethanolamine + L-serine = 1-(1Z-octadecenyl)-2-(9Z-octadecenoyl)-sn-glycero-3-phospho-L-serine + ethanolamine [RHEA:41600]
  1-hexadecanoyl-2-(9Z-octadecenoyl)-sn-glycero-3-phosphoethanolamine + L-serine = 1-hexadecanoyl-2-(9Z-octadecenoyl)-sn-glycero-3-phospho-L-serine + ethanolamine [RHEA:41484]
  1-octadecanoyl-2-(9Z-octadecenoyl)-sn-glycero-3-phosphoethanolamine + L-serine = 1-octadecanoyl-2-(9Z-octadecenoyl)-sn-glycero-3-phospho-L-serine + ethanolamine [RHEA:40795]
  1-hexadecanoyl-2-(4Z,7Z,10Z,13Z,16Z,19Z-docosahexaenoyl)-sn-glycero-3-phosphoethanolamine + L-serine = 1-hexadecanoyl-2-(4Z,7Z,10Z,13Z,16Z,19Z-docosahexaenoyl)-sn-glycero-3-phosphoserine + ethanolamine [RHEA:41488]
  1-(1Z-octadecenyl)-2-(4Z,7Z,10Z,13Z,16Z,19Z-docosahexaenoyl)-sn-glycero-3-phosphoethanolamine + L-serine = 1-(1Z-octadecenyl)-2-(4Z,7Z,10Z,13Z,16Z,19Z-docosahexaenoyl)-sn-glycero-3-phospho-L-serine + ethanolamine [RHEA:41496]
  1-(1Z-octadecenyl)-2-(5Z,8Z,11Z,14Z- eicosatetraenoyl)-sn-glycero-3-phosphoethanolamine + L-serine = 1-(1Z-octadecenyl)-2-(5Z,8Z,11Z,14Z-eicosatetraenoyl)-sn-glycero-3-phospho-L-serine + ethanolamine [RHEA:41604]
  1-octadecanoyl-2-(4Z,7Z,10Z,13Z,16Z,19Z-docosahexaenoyl)-sn-glycero-3-phosphoethanolamine + L-serine = 1-octadecanoyl-2-(4Z,7Z,10Z,13Z,16Z,19Z-docosahexaenoyl)-sn-glycero-3-phosphoserine + ethanolamine [RHEA:41492]
Member: L-serine-phosphatidylethanolamine phosphatidyltransferase (EC 2.7.8.29). Genes: PTDSS1 (A0A671FAQ2)
  a 1,2-diacyl-sn-glycero-3-phosphoethanolamine + L-serine = a 1,2-diacyl-sn-glycero-3-phospho-L-serine + ethanolamine [RHEA:27606]
  a 1,2-diacyl-sn-glycero-3-phosphocholine + L-serine = a 1,2-diacyl-sn-glycero-3-phospho-L-serine + choline [RHEA:45088]

Pathway: phosphatidylserine biosynthesis (phospholipid metabolism) in Rhinolophus ferrumequinum.
